AGORA2 Paenibacillus phocaensis DSM 101777: Cell wall biosynthesis
Organism: Paenibacillus phocaensis DSM 101777
62 reactions and 38 genes.
Reactions are grouped by the subsystem they have in other AGORA2 strains.

- N-acetylmuramate 6-phosphate + H2O -> N-acetyl-D-glucosamine 6-phosphate(2-) + D-lactate in the cytoplasm. N-acetylmuramate 6-phosphate hydrolase (EC 4.2.1.126), encoded by BN3795_RS13235.
- N-Acetyl-D-glucosamine(anhydrous)N-Acetylmuramyl-tripeptide + H2O -> L-alanine-D-glutamate-meso-2,6-diaminoheptanedioate + N-Acetyl-D-glucosamine(anhydrous)N-Acetylmuramic acid in the cytoplasm. N-Acetyl-D-glucosamine(anhydrous)N-Acetylmuramyl-tripeptide amidase, encoded by BN3795_RS14490 or BN3795_RS05185 or BN3795_RS14500 or BN3795_RS18835 or BN3795_RS06095.
- N-Acetyl-D-glucosamine(anhydrous)N-Acetylmuramyl-tetrapeptide + H2O -> L-alanine-D-glutamate-meso-2,6-diaminoheptanedioate-D-alanine + N-Acetyl-D-glucosamine(anhydrous)N-Acetylmuramic acid in the cytoplasm. N-Acetyl-D-glucosamine(anhydrous)N-Acetylmuramyl-tetrapeptide amidase, encoded by BN3795_RS14490 or BN3795_RS05185 or BN3795_RS14500 or BN3795_RS06095 or BN3795_RS18835.
- N-Acetyl-D-glucosamine(anhydrous)N-Acetylmuramyl-tetrapeptide + H2O -> N-acetyl-D-glucosamine + 1,6-anhydrous-N-Acetylmuramyl-tetrapeptide in the cytoplasm. N-Acetyl-D-glucosamine(anhydrous)N-Acetylmuramyl-tetrapeptide beta -1,4-N-acetylglucosaminidase, encoded by BN3795_RS13435.
- 1,6-anhydrous-N-Acetylmuramyl-tetrapeptide + H2O -> L-alanine-D-glutamate-meso-2,6-diaminoheptanedioate-D-alanine + 1,6-anhydrous-N-Acetylmuramate in the cytoplasm. anhydrous-N-Acetylmuramyl-tetrapeptide amidase, encoded by BN3795_RS14490 or BN3795_RS05185 or BN3795_RS14500 or BN3795_RS06095 or BN3795_RS18835.
- 1,6-anhydrous-N-Acetylmuramyl-tripeptide + H2O -> L-alanine-D-glutamate-meso-2,6-diaminoheptanedioate + 1,6-anhydrous-N-Acetylmuramate in the cytoplasm. anhydrous-N-Acetylmuramyl-tripeptide amidase, encoded by BN3795_RS06095 or BN3795_RS18835 or BN3795_RS14500 or BN3795_RS05185 or BN3795_RS14490.
- N-Acetyl-beta-D-mannosaminyl-1,4-N-acetyl-D- glucosaminyldiphosphoundecaprenol + 45 CDPglycerol <-> 45 CMP + 45 H+ + Prenol-45n teichoic acid in the cytoplasm. CDP-glycerol polyglycerophosphate glycerophosphotransferase, no gene assigned. MetaNetX MNXR28650.
- 45 D-alanine + 45 ATP + Prenol-45n teichoic acid -> 45 AMP + 45 H2O + 45 Diphosphate + Prenol-45n teichoic acid-alanine substituted in the cytoplasm. D-alanine-polyphosphoribitol ligase, no gene assigned. MetaNetX MNXR28649.
- Peptidoglycan polymer (n-1 subunits) + Prenol-45n teichoic acid-alanine substituted <-> glycerol teichoic acid (n=45), linked, D-ala substituted + Undecaprenyl phosphate in the cytoplasm. Teichoic acid D-alanine substituted export, encoded by BN3795_RS05665. MetaNetX MNXR28654.
- UDP-N-acetyl-alpha-D-glucosamine(2-) + Undecaprenyl phosphate -> UMP + Undecaprenyl diphospho N-acetyl-glucosamine in the cytoplasm. UDP-N-acetylglucosamine:undecaprenylphosphate N-acetylglucosamine -1-phosphate transferase (EC 2.7.8.33), encoded by BN3795_RS06140 or BN3795_RS23375. MetaNetX MNXR81467.
- H2O + 30 UDP-N-acetyl-D-galactosamine(2-) + 30 UDPglucose <-> minor teichoic acid (acetylgalactosamine glucose phosphate, n=30) + 30 UDP + 30 UMP in the cytoplasm. Minor teichoic acid synthesis (n=30), no gene assigned. MetaNetX MNXR84311.
- UDP-N-acetylmuramoyl-L-alanyl-gamma-D-glutamyl-L-lysyl-D-alanyl-D-alanine + Undecaprenyl phosphate -> Undecaprenyl-diphospho-N-acetylmuramoyl-L-alanyl-gamma-D-glutamyl-L-lysyl-D-alanyl-D-alanine + UMP in the cytoplasm. phospho-N-acetylmuramoyl-pentapeptide-transferase (gamma-glutamate) (EC 2.7.8.13), encoded by BN3795_RS12415. MetaNetX MNXR55822.
- Undecaprenyl-diphospho-N-acetylmuramoyl-L-alanyl-gamma-D-glutamyl-L-lysyl-D-alanyl-D-alanine + UDP-N-acetyl-alpha-D-glucosamine(2-) -> H+ + Undecaprenyl-diphospho-N-acetylmuramoyl-(N-acetylglucosamine)-L-alanyl-gamma-D-glutamyl-L-lysyl-D-alanyl-D-alanine + UDP in the cytoplasm. UDP-N-acetylglucosamine-N-acetylmuramyl-(pentapeptide)pyrophosphoryl-undecaprenol N-acetylglucosamine transferase (EC 2.4.1.227), encoded by BN3795_RS12430. MetaNetX MNXR55984.
- ATP + Ammonium + Undecaprenyl-diphospho-N-acetylmuramoyl-(N-acetylglucosamine)-L-alanyl-gamma-D-glutamyl-L-lysyl-D-alanyl-D-alanine -> ADP + H+ + phosphate + Undecaprenyl-diphospho-N-acetylmuramoyl-(N-acetylglucosamine)-L-alanyl-D-isoglutaminyl-L-lysyl-D-alanyl-D-alanine in the cytoplasm. glutamine synthetase (uaaGgla) (EC 6.3.1.2), encoded by BN3795_RS21155 or BN3795_RS15495. MetaNetX MNXR83020.
- Undecaprenyl phosphate + UDP-N-acetylmuramoyl-L-alanyl-D-glutamyl-meso-2,6-diaminopimeloyl-D-alanyl-D-alanine -> Undecaprenyl-diphospho-N-acetylmuramoyl-L-alanyl-D-glutamyl-meso-2,6-diaminopimeloyl-D-alanyl-D-alanine + UMP in the cytoplasm. phospho-N-acetylmuramoyl-pentapeptide-transferase (meso-2,6-diaminopimelate) (EC 2.7.8.13), encoded by BN3795_RS12415. MetaNetX MNXR4101.
- UDP-N-acetyl-alpha-D-glucosamine(2-) + Undecaprenyl-diphospho-N-acetylmuramoyl-L-alanyl-D-glutamyl-meso-2,6-diaminopimeloyl-D-alanyl-D-alanine -> H+ + Undecaprenyl-diphospho-N-acetylmuramoyl-(N-acetylglucosamine)-L-ala-D-glu-meso-2,6-diaminopimeloyl-D-ala-D-ala + UDP in the cytoplasm. UDP-N-acetylglucosamine-N-acetylmuramyl-(pentapeptide)pyrophosphoryl-undecaprenol N-acetylglucosamine transferase (EC 2.4.1.227), encoded by BN3795_RS12430. MetaNetX MNXR55985.
- ATP + Ammonium + Undecaprenyl-diphospho-N-acetylmuramoyl-(N-acetylglucosamine)-L-ala-D-glu-meso-2,6-diaminopimeloyl-D-ala-D-ala -> ADP + H+ + phosphate + Undecaprenyl-diphospho-N-acetylmuramoyl-(N-acetylglucosamine)-L-alanyl-D-glutaminyl-meso-2,6-diaminopimeloyl-D-alanyl-D-alanine in the cytoplasm. glutamine synthetase (uaagmda) (EC 6.3.1.2), encoded by BN3795_RS15495 or BN3795_RS21155. MetaNetX MNXR83021.
- Peptidoglycan polymer (n-1 subunits) + H+ + Undecaprenyl-diphospho-N-acetylmuramoyl-(N-acetylglucosamine)-L-ala-D-glu-meso-2,6-diaminopimeloyl-D-ala-D-ala -> Peptidoglycan polymer (n subunits) + CO2 + Undecaprenyl diphosphate in the cytoplasm. Peptidoglycan subunit synthesis, encoded by BN3795_RS09215 or BN3795_RS15460. MetaNetX MNXR67415.
- H2O + Undecaprenyl diphosphate -> H+ + phosphate + Undecaprenyl phosphate in the cytoplasm. undecaprenyl-diphosphatase (EC 3.6.1.27), encoded by BN3795_RS14415 or BN3795_RS20695. MetaNetX MNXR55989.
- Peptidoglycan polymer (n-1 subunits) + Prenol-45n teichoic acid-glucose substituted <-> glycerol teichoic acid (n=45), linked, glucose substituted + Undecaprenyl phosphate in the cytoplasm. Teichoic acid glucose substituted export, encoded by BN3795_RS05665. MetaNetX MNXR28653.
- Peptidoglycan polymer (n-1 subunits) + Prenol-45n teichoic acid <-> glycerol teichoic acid (n=45), linked, unsubstituted + Undecaprenyl phosphate in the cytoplasm. Teichoic acid unsubstituted export, encoded by BN3795_RS05665. MetaNetX MNXR28652.
- Prenol-45n teichoic acid + 45 UDPglucose <-> 45 H+ + Prenol-45n teichoic acid-glucose substituted + 45 UDP in the cytoplasm. Polyglycerol-phosphate alpha-glucosyltransferase, no gene assigned. MetaNetX MNXR80491.
- Acetyl-CoA + D-Glucosamine 1-phosphate -> N-Acetyl-D-glucosamine 1-phosphate + CoA + H+ in the cytoplasm. glucosamine-1-phosphate N-acetyltransferase (EC 2.3.1.157), encoded by BN3795_RS08850 and BN3795_RS08850. MetaNetX MNXR2417.
- ATP + Ammonium + Undecaprenyl-diphospho-N-acetylmuramoyl-(N-acetylglucosamine)-L-alanyl-D-glutamyl-L-lysyl-D-alanyl-D-alanine -> ADP + H+ + phosphate + Undecaprenyl-diphospho-N-acetylmuramoyl-(N-acetylglucosamine)-L-alanyl-D-glutaminyl-L-lysyl-D-alanyl-D-alanine in the cytoplasm. glutamine synthetase (uaaAgld) (EC 6.3.1.2), encoded by BN3795_RS15495 or BN3795_RS21155. MetaNetX MNXR83019.
- 1,2-Diisoheptadecanoyl-sn-glycerol + UDPglucose <-> H+ + Monoglucosyl-1,2 diisoheptadecanoylglycerol + UDP in the cytoplasm. isoheptadecanoyl-UDP-glucosyltransferase (monoglucosyl), encoded by BN3795_RS23350 or BN3795_RS07055 or BN3795_RS21515. MetaNetX MNXR80528.
- Monoglucosyl-1,2 diisoheptadecanoylglycerol + UDPglucose <-> Diglucosyl-1,2 diisoheptadecanoylglycerol + H+ + UDP in the cytoplasm. isoheptadecanoyl-UDP-glucosyltransferase (diglucosyl), encoded by BN3795_RS07055 or BN3795_RS21515 or BN3795_RS23350. MetaNetX MNXR80519.
- 1,2-Diisopentadecanoyl-sn-glycerol + UDPglucose <-> H+ + Monoglucosyl-1,2 diisopentadecanoylglycerol + UDP in the cytoplasm. isopentadecanoyl-UDP-glucosyltransferase (monoglucosyl), encoded by BN3795_RS07055 or BN3795_RS21515 or BN3795_RS23350. MetaNetX MNXR80531.
- Monoglucosyl-1,2 diisopentadecanoylglycerol + UDPglucose <-> Diglucosyl-1,2 diisopentadecanoylglycerol + H+ + UDP in the cytoplasm. isopentadecanoyl-UDP-glucosyltransferase (diglucosyl), encoded by BN3795_RS07055 or BN3795_RS21515 or BN3795_RS23350. MetaNetX MNXR80522.
- 1,2-Diisotetradecanoyl-sn-glycerol + UDPglucose <-> H+ + Monoglucosyl-1,2 diisotetradecanoylglycerol + UDP in the cytoplasm. isotetradecanoyl-UDP-glucosyltransferase (monoglucosyl), encoded by BN3795_RS07055 or BN3795_RS21515 or BN3795_RS23350. MetaNetX MNXR80530.
- Monoglucosyl-1,2 diisotetradecanoylglycerol + UDPglucose <-> Diglucosyl-1,2 diisotetradecanoylglycerol + H+ + UDP in the cytoplasm. isotetradecanoyl-UDP-glucosyltransferase (diglucosyl), encoded by BN3795_RS21515 or BN3795_RS07055 or BN3795_RS23350. MetaNetX MNXR80521.
- 1,2-Diisohexadecanoyl-sn-glycerol + UDPglucose <-> H+ + Monoglucosyl-1,2 diisohexadecanoylglycerol + UDP in the cytoplasm. isohexadecanoyl-UDP-glucosyltransferase (monoglucosyl), encoded by BN3795_RS21515 or BN3795_RS07055 or BN3795_RS23350. MetaNetX MNXR80533.
- Monoglucosyl-1,2 diisohexadecanoylglycerol + UDPglucose <-> Diglucosyl-1,2 diisohexadecanoylglycerol + H+ + UDP in the cytoplasm. isohexadecanoyl-UDP-glucosyltransferase (diglucosyl), encoded by BN3795_RS23350 or BN3795_RS07055 or BN3795_RS21515. MetaNetX MNXR80524.
- H2O + two disacharide linked murein units, pentapeptide crosslinked tetrapeptide (A2pm->D-ala) (middle of chain) <-> D-alanine + two disacharide linked murein units, tetrapeptide corsslinked tetrapeptide (A2pm->D-ala) (middle of chain) in the cytoplasm. murein D,D-carboxypeptidase (murein5px4p) (periplasm), encoded by BN3795_RS06480 or BN3795_RS13775 or BN3795_RS13890 or BN3795_RS09100 or BN3795_RS04970.
- H2O + two linked disacharide pentapeptide and tetrapeptide murein units (uncrosslinked, middle of chain) <-> D-alanine + two linked disacharide tetrapeptide murein units (uncrosslinked, middle of chain) in the cytoplasm. murein D,D-carboxypeptidase (murein5p4p) (periplasm), encoded by BN3795_RS13775 or BN3795_RS06480 or BN3795_RS13890 or BN3795_RS09100 or BN3795_RS04970.
- 24 D-alanine + 24 ATP + Stearoyllipoteichoic acid (n=24), linked, unsubstituted -> 24 AMP + 24 H2O + 24 Diphosphate + Stearoyllipoteichoic acid (n=24), linked, D-alanine substituted in the cytoplasm. Stearoyl-lipoteichoic acid synthesis n=24 unlinked D-alanine substituted, no gene assigned. MetaNetX MNXR28775.
- H2O + two disacharide linked murein units, tetrapeptide corsslinked tetrapeptide (A2pm->D-ala) (middle of chain) <-> two linked disacharide tetrapeptide murein units (uncrosslinked, middle of chain) in the cytoplasm. murein D,D-endopeptidase (murein4px4p) (periplasm), encoded by BN3795_RS13890 or BN3795_RS06480 or BN3795_RS13775 or BN3795_RS04970 or BN3795_RS09100.
- H2O + three disacharide linked murein units (tetrapeptide crosslinked tetrapeptide (A2pm->D-ala) & tetrapeptide corsslinked tetrapepti... <Preview truncated at 128 characters> <-> three disacharide linked murein units (tetrapeptide crosslinked tetrapeptide (A2pm->D-ala), one uncrosslinked tetrapaptide) (mid... <Preview truncated at 128 characters> in the cytoplasm. murein D,D-endopeptidase (murein4px4px4p) (periplasm), encoded by BN3795_RS13890 or BN3795_RS13775 or BN3795_RS06480 or BN3795_RS04970 or BN3795_RS09100.
- 1,2-Diacyl-sn-glycerol (ditetradecanoyl, n-C14:0) + UDPglucose <-> H+ + Monoglucosyl-1,2 dimyristoylglycerol + UDP in the cytoplasm. Myristoyl-UDP-glucosyltransferase monoglucosyl, encoded by BN3795_RS23350 or BN3795_RS07055 or BN3795_RS21515. MetaNetX MNXR80526.
- Monoglucosyl-1,2 dimyristoylglycerol + UDPglucose <-> Diglucosyl-1,2 dimyristoylglycerol + H+ + UDP in the cytoplasm. Myristoyl-UDP-glucosyltransferase diglucosyl, encoded by BN3795_RS21515 or BN3795_RS07055 or BN3795_RS23350. MetaNetX MNXR80517.
- D-Glucosamine 1-phosphate <-> D-Glucosamine 6-phosphate in the cytoplasm. phosphoglucosamine mutase (EC 5.4.2.10), encoded by BN3795_RS05055. MetaNetX MNXR4183.
- 1,2-Diacyl-sn-glycerol (dihexadecanoyl, n-C16:0) + UDPglucose <-> H+ + Monoglucosyl-1,2 dipalmitoylglycerol + UDP in the cytoplasm. Palmitoyl-UDP-glucosyltransferase monoglucosyl, encoded by BN3795_RS21515 or BN3795_RS07055 or BN3795_RS23350. MetaNetX MNXR80525.
- Monoglucosyl-1,2 dipalmitoylglycerol + UDPglucose <-> Diglucosyl-1,2 dipalmitoylglycerol + H+ + UDP in the cytoplasm. Palmitoyl-UDP-glucosyltransferase diglucosyl, encoded by BN3795_RS21515 or BN3795_RS07055 or BN3795_RS23350. MetaNetX MNXR80516.
- 1,2-Diacyl-sn-glycerol (dioctadecanoyl, n-C18:0) + UDPglucose -> H+ + Monoglucosyl-1,2 distearoylglycerol + UDP in the cytoplasm. Stearoyl-UDP-glucosyltransferase monoglucosyl, encoded by BN3795_RS07055 or BN3795_RS21515 or BN3795_RS23350. MetaNetX MNXR94335.
- Monoglucosyl-1,2 distearoylglycerol + UDPglucose -> Diglucosyl-1,2 distearoylglycerol + H+ + UDP in the cytoplasm. Stearoyl-UDP-glucosyltransferase diglucosyl, encoded by BN3795_RS07055 or BN3795_RS21515 or BN3795_RS23350. MetaNetX MNXR80518.
- 24 CDPglycerol + Diglucosyl-1,2 distearoylglycerol <-> 24 CMP + 24 H+ + Stearoyllipoteichoic acid (n=24), linked, unsubstituted in the cytoplasm. stearoyl-lipoteichoic acid synthesis (n=24), linked, unsubstituted (EC 2.7.8.12), no gene assigned. MetaNetX MNXR28748.
- Stearoyllipoteichoic acid (n=24), linked, unsubstituted + 24 UDPglucose <-> 24 H+ + Stearoyllipoteichoic acid (n=24), linked, glucose substituted + 24 UDP in the cytoplasm. Stearoyl-lipoteichoic acsd synthesis n=24 linked glucose substituted, no gene assigned. MetaNetX MNXR80536.
- Stearoyllipoteichoic acid (n=24), linked, unsubstituted + 24 UDP-N-acetyl-alpha-D-glucosamine(2-) <-> 24 H+ + Stearoyllipoteichoic acid (n=24), linked, N-acetyl-D-glucosamine + 24 UDP in the cytoplasm. stearoyl-lipoteichoic acid synthesis (n=24), linked, N-acetylglucosamine substituted (EC 2.7.8.-), encoded by BN3795_RS06140 or BN3795_RS23375. MetaNetX MNXR67456.
- dTDP-4-dehydro-6-deoxy-alpha-D-glucose(2-) -> dTDP-4-dehydro-6-deoxy-L-mannose(2-) in the cytoplasm. DTDP-4-Dehydrorhamnose 3, 5-Epimerase (EC 5.1.3.13), encoded by BN3795_RS05645. MetaNetX MNXR74752.
- GDP-L-rhamnose + NADP+ <-> GDP-4-oxo-L-rhamnose + H+ + NADPH in the cytoplasm. dTDP-6-deoxy-L-mannose:NADP+ 4-oxidoreductase, encoded by BN3795_RS05635 or BN3795_RS02885.
- Myristoyllipoteichoic acid (n=24), linked, unsubstituted + 24 UDP-N-acetyl-alpha-D-glucosamine(2-) <-> 24 H+ + Myristoyllipoteichoic acid (n=24), linked, N-acetyl-D-glucosamine + 24 UDP in the cytoplasm. myristoyl-lipoteichoic acid synthesis (n=24), linked, N-acetylglucosamine substituted (EC 2.7.8.-), encoded by BN3795_RS23375 or BN3795_RS06140. MetaNetX MNXR67455.
- Palmitoyllipoteichoic acid (n=24), linked, unsubstituted + 24 UDP-N-acetyl-alpha-D-glucosamine(2-) <-> 24 H+ + Palmitoyllipoteichoic acid (n=24), linked, N-acetyl-D-glucosamine + 24 UDP in the cytoplasm. palmitoyl-lipoteichoic acid synthesis (n=24), linked, N-acetylglucosamine substituted (EC 2.7.8.-), encoded by BN3795_RS06140 or BN3795_RS23375. MetaNetX MNXR67454.
- Anteisopentadecanoyllipoteichoic acid (n=24), linked, unsubstituted + 24 UDP-N-acetyl-alpha-D-glucosamine(2-) <-> Anteisopentadecanoyllipoteichoic acid (n=24), linked, N-acetyl-D-glucosamine + 24 H+ + 24 UDP in the cytoplasm. anteisopentadecanoyl-lipoteichoic acid synthesis (n=24), linked, N-acetylglucosamine substituted (EC 2.7.8.-), encoded by BN3795_RS06140 or BN3795_RS23375. MetaNetX MNXR67461.
- Isotetradecanoyllipoteichoic acid (n=24), linked, unsubstituted + 24 UDP-N-acetyl-alpha-D-glucosamine(2-) <-> 24 H+ + Isotetradecanoyllipoteichoic acid (n=24), linked, N-acetyl-D-glucosamine + 24 UDP in the cytoplasm. isotetradecanoyl-lipoteichoic acid synthesis (n=24), linked, N-acetylglucosamine substituted (EC 2.7.8.-), encoded by BN3795_RS23375 or BN3795_RS06140. MetaNetX MNXR67459.
- Isopentadecanoyllipoteichoic acid (n=24), linked, unsubstituted + 24 UDP-N-acetyl-alpha-D-glucosamine(2-) <-> 24 H+ + Isopentadecanoyllipoteichoic acid (n=24), linked, N-acetyl-D-glucosamine + 24 UDP in the cytoplasm. isopentadecanoyl-lipoteichoic acid synthesis (n=24), linked, N-acetylglucosamine substituted (EC 2.7.8.-), encoded by BN3795_RS06140 or BN3795_RS23375. MetaNetX MNXR67460.
- Isohexadecanoyllipoteichoic acid (n=24), linked, unsubstituted + 24 UDP-N-acetyl-alpha-D-glucosamine(2-) <-> 24 H+ + Isohexadecanoyllipoteichoic acid (n=24), linked, N-acetyl-D-glucosamine + 24 UDP in the cytoplasm. isohexadecanoyl-lipoteichoic acid synthesis (n=24), linked, N-acetylglucosamine substituted (EC 2.7.8.-), encoded by BN3795_RS23375 or BN3795_RS06140. MetaNetX MNXR67462.
- D-Alanyl-D-alanine + ATP + UDP-N-acetylmuramoyl-L-alanyl-gamma-D-glutamyl-L-lysine <-> ADP + H+ + phosphate + UDP-N-acetylmuramoyl-L-alanyl-gamma-D-glutamyl-L-lysyl-D-alanyl-D-alanine in the cytoplasm. UDP-N-acetylmuramoyl-L-alanyl-D-glutamyl-L-lysine:alanyl-D-alanine, encoded by BN3795_RS12410.
- H+ + NADPH + UDP-N-acetyl-3-O-(1-carboxyvinyl)-D-glucosamine -> NADP+ + UDP-N-acetylmuramate in the cytoplasm. UDP-N-acetylenolpyruvoylglucosamine reductase (EC 1.1.1.158), encoded by BN3795_RS16590 or BN3795_RS12435. MetaNetX MNXR55988.
- L-alanine + ATP + UDP-N-acetylmuramate -> ADP + H+ + phosphate + UDP-N-acetylmuramoyl-L-alanine in the cytoplasm. UDP-N-acetylmuramoyl-L-alanine synthetase (EC 6.3.2.8), encoded by BN3795_RS02130. MetaNetX MNXR55986.
- ATP + D-Glutamate + UDP-N-acetylmuramoyl-L-alanine -> ADP + H+ + phosphate + UDP-N-acetylmuramoyl-L-alanyl-D-glutamate in the cytoplasm. UDP-N-acetylmuramoyl-L-alanyl-D-glutamate synthetase (EC 6.3.2.9), encoded by BN3795_RS12420. MetaNetX MNXR5205.
- meso-2,6-Diaminoheptanedioate + ATP + UDP-N-acetylmuramoyl-L-alanyl-D-glutamate -> ADP + H+ + phosphate + UDP-N-acetylmuramoyl-L-alanyl-D-gamma-glutamyl-meso-2,6-diaminopimelate in the cytoplasm. UDP-N-acetylmuramoyl-L-alanyl-D-glutamyl-meso-2,6-diaminopimelate synthetase (EC 6.3.2.13), encoded by BN3795_RS12405. MetaNetX MNXR5186.
- D-Alanyl-D-alanine + ATP + UDP-N-acetylmuramoyl-L-alanyl-D-gamma-glutamyl-meso-2,6-diaminopimelate -> ADP + H+ + phosphate + UDP-N-acetylmuramoyl-L-alanyl-D-glutamyl-meso-2,6-diaminopimeloyl-D-alanyl-D-alanine in the cytoplasm. UDP-N-acetylmuramoyl-L-alanyl-D-glutamyl-meso-2,6-diaminopimeloyl-D-alanyl-D-alanine synthetase (EC 6.3.2.15), encoded by BN3795_RS12410. MetaNetX MNXR5251.
- 2-Octaprenyl-6-methoxy-1,4-benzoquinone + S-Adenosyl-L-methionine -> 2-Octaprenyl-3-methyl-6-methoxy-1,4-benzoquinone + S-Adenosyl-L-homocysteine + H+ in the cytoplasm. URFGTT (EC 2.1.1.-), encoded by BN3795_RS14070. MetaNetX MNXR56039.